Organism: Gluconobacter morbifer G707. Proteins placed by automatic annotation (unreviewed entries).

Sub-pathway: malonyl-CoA from acetyl-CoA
Step 1 of 1: biotin carboxylase (EC 6.3.4.14). Genes: GMO_02210 (G6XFF6), GMO_23210 (G6XLS2), GMO_24130 (G6XM13)
  N(6)-biotinyl-L-lysyl-[protein] + hydrogencarbonate + ATP = N(6)-carboxybiotinyl-L-lysyl-[protein] + ADP + phosphate + H(+) [RHEA:13501]
Step 1 of 1: acetyl-CoA carboxytransferase (EC 2.1.3.15). Genes: accA (GMO_05000, G6XG85), accD (GMO_26150, G6XM97)
  N(6)-carboxybiotinyl-L-lysyl-[protein] + acetyl-CoA = N(6)-biotinyl-L-lysyl-[protein] + malonyl-CoA [RHEA:54728]

Pathway: malonyl-CoA biosynthesis (lipid metabolism) in Gluconobacter morbifer G707.
